# Cell wall organisation > cellulose > cellulose synthase complex (CSC) > microtubule-dependent CSC insertion > regulatory protein (CSI)

Organism: Petunia axillaris
Source: MapMan bin assignment (PLAZA 5.0)

Genes assigned to this bin (3):
- Peaxi162Scf00051g01415
- Peaxi162Scf00204g00079
- Peaxi162Scf00310g00616

Identifier: 21.1.1.4.2
Parent bin: Cell wall organisation > cellulose > cellulose synthase complex (CSC) > microtubule-dependent CSC insertion
